One subsystem of Gut microbiome atlas model msp_1143, a genome-scale metabolic model of unclassified Oscillibacter (metagenomic species pangenome msp_1143): 4 reactions.
The model file names no subsystems; reactions are grouped by the subsystem or pathway that their identifiers have in BiGG, VMH, KEGG or MetaCyc, so a group may be only a fragment of its pathway.

- Phosphate + H+ + D-fructose-6-phosphate → H2O + Acetylphosphate + D-Erythrose4-phosphate in the cytosol. D-Fructose-6-phosphate D-erythrose-4-phosphate-lyase (EC 4.1.2.9, 4.1.2.22), no gene assigned.
- D-fructose-6-phosphate + Glyceraldehyde3-phosphate ⇌ D-Xylulose5-phosphate + D-Erythrose4-phosphate in the cytosol. D-Fructose 6-phosphate:D-glyceraldehyde-3-phosphate glycolaldehyde (EC 2.2.1.1), no gene assigned.
- Sedoheptulose 1,7-bisphosphate ⇌ Glycerone-phosphate + D-Erythrose4-phosphate in the cytosol. Sedoheptulose 1,7-bisphosphate D-glyceraldehyde-3-phosphate-lyase (EC 4.1.2.13), no gene assigned.
- ATP + D-Ribulose5-phosphate → ADP + D-Ribulose 1,5-bisphosphate in the cytosol. ATP:D-ribulose-5-phosphate 1-phosphotransferase (EC 2.7.1.19), no gene assigned.

Subsystem: Carbon fixation in photosynthetic organisms